L-threonine degradation via oxydo-reductase pathway in Rugamonas apoptosis

Class: Amino-acid degradation. Proteins placed by automatic annotation (unreviewed entries).

Sub-pathway: glycine from L-threonine
Step 2 of 2: glycine C-acetyltransferase (EC 2.3.1.29). Genes: kbl (H3H39_11570, A0A7W2F9W5)
  glycine + acetyl-CoA = (2S)-2-amino-3-oxobutanoate + CoA [RHEA:20736]
